Organism: Physcomitrium patens
Source: MapMan bin assignment (PLAZA 5.0)

Genes assigned to this bin (3):
- LOC112284723 (phosphatidate phosphatase PAH1)
- Pp3c11_3010
- Pp3c11_3030

MapMan bin: Lipid metabolism > galactolipid and sulfolipid biosynthesis > phosphatidate phosphatase
Identifier: 5.3.1
Parent bin: Lipid metabolism > galactolipid and sulfolipid biosynthesis
